Peptidoglycan biosynthesis in Indolivaga alginatilytica

Class: Cell wall biogenesis. Proteins placed by automatic annotation (unreviewed entries).

Member: D-alanine--D-alanine ligase (EC 6.3.2.4). Genes: ddl (CLV62_103206, A0A2V3PRW3)
  2 D-alanine + ATP = D-alanyl-D-alanine + ADP + phosphate + H(+) [RHEA:11224]
Member: UDP-N-acetylmuramate dehydrogenase (EC 1.3.1.98). Genes: murB (CLV62_11522, A0A2V3PMD3)
  UDP-N-acetyl-alpha-D-muramate + NADP(+) = UDP-N-acetyl-3-O-(1-carboxyvinyl)-alpha-D-glucosamine + NADPH + H(+) [RHEA:12248]
Member: glutamate racemase (EC 5.1.1.3). Genes: murI (CLV62_103141, A0A2V3PTG9)
  L-glutamate = D-glutamate [RHEA:12813]
Member: UDP-N-acetylmuramoyl-L-alanine--D-glutamate ligase (EC 6.3.2.9). Genes: murD (CLV62_102191, A0A2V3PT00)
  UDP-N-acetyl-alpha-D-muramoyl-L-alanine + D-glutamate + ATP = UDP-N-acetyl-alpha-D-muramoyl-L-alanyl-D-glutamate + ADP + phosphate + H(+) [RHEA:16429]
Member: UDP-N-acetylglucosamine 1-carboxyvinyltransferase (EC 2.5.1.7). Genes: murA (CLV62_11523, A0A2V3PPB3)
  phosphoenolpyruvate + UDP-N-acetyl-alpha-D-glucosamine = UDP-N-acetyl-3-O-(1-carboxyvinyl)-alpha-D-glucosamine + phosphate [RHEA:18681]
Member: UDP-N-acetylmuramate--L-alanine ligase (EC 6.3.2.8). Genes: murC (CLV62_102194, A0A2V3PUB1)
  UDP-N-acetyl-alpha-D-muramate + L-alanine + ATP = UDP-N-acetyl-alpha-D-muramoyl-L-alanine + ADP + phosphate + H(+) [RHEA:23372]
Member: UDP-N-acetylmuramoyl-L-alanyl-D-glutamate--2,6-diaminopimelate ligase (EC 6.3.2.13). Genes: murE (CLV62_102189, A0A2V3PSI1)
  UDP-N-acetyl-alpha-D-muramoyl-L-alanyl-D-glutamate + meso-2,6-diaminopimelate + ATP = UDP-N-acetyl-alpha-D-muramoyl-L-alanyl-gamma-D-glutamyl-meso-2,6-diaminopimelate + ADP + phosphate + H(+) [RHEA:23676]
Member: peptidoglycan glycosyltransferase (EC 2.4.99.28). Genes: mtgA (CLV62_10234, A0A2V3PUN9)
  [GlcNAc-(1->4)-Mur2Ac(oyl-L-Ala-gamma-D-Glu-L-Lys-D-Ala-D-Ala)](n)-di-trans,octa-cis-undecaprenyl diphosphate + beta-D-GlcNAc-(1->4)-Mur2Ac(oyl-L-Ala-gamma-D-Glu-L-Lys-D-Ala-D-Ala)-di-trans,octa-cis-undecaprenyl diphosphate = [GlcNAc-(1->4)-Mur2Ac(oyl-L-Ala-gamma-D-Glu-L-Lys-D-Ala-D-Ala)](n+1)-di-trans,octa-cis-undecaprenyl diphosphate + di-trans,octa-cis-undecaprenyl diphosphate + H(+) [RHEA:23708]
Member: UDP-N-acetylmuramoyl-tripeptide--D-alanyl-D-alanine ligase (EC 6.3.2.10). Genes: murF (CLV62_11630, A0A2V3PM84)
  D-alanyl-D-alanine + UDP-N-acetyl-alpha-D-muramoyl-L-alanyl-gamma-D-glutamyl-meso-2,6-diaminopimelate + ATP = UDP-N-acetyl-alpha-D-muramoyl-L-alanyl-gamma-D-glutamyl-meso-2,6-diaminopimeloyl-D-alanyl-D-alanine + ADP + phosphate + H(+) [RHEA:28374]
Member: phospho-N-acetylmuramoyl-pentapeptide-transferase (EC 2.7.8.13). Genes: mraY (CLV62_102190, A0A2V3PVP5)
  UDP-N-acetyl-alpha-D-muramoyl-L-alanyl-gamma-D-glutamyl-meso-2,6-diaminopimeloyl-D-alanyl-D-alanine + di-trans,octa-cis-undecaprenyl phosphate = di-trans,octa-cis-undecaprenyl diphospho-N-acetyl-alpha-D-muramoyl-L-alanyl-D-glutamyl-meso-2,6-diaminopimeloyl-D-alanyl-D-alanine + UMP [RHEA:28386]
Member: undecaprenyldiphospho-muramoylpentapeptide beta-N-acetylglucosaminyltransferase (EC 2.4.1.227). Genes: murG (CLV62_102193, A0A2V3PV36)
  di-trans,octa-cis-undecaprenyl diphospho-N-acetyl-alpha-D-muramoyl-L-alanyl-D-glutamyl-meso-2,6-diaminopimeloyl-D-alanyl-D-alanine + UDP-N-acetyl-alpha-D-glucosamine = di-trans,octa-cis-undecaprenyl diphospho-[N-acetyl-alpha-D-glucosaminyl-(1->4)]-N-acetyl-alpha-D-muramoyl-L-alanyl-D-glutamyl-meso-2,6-diaminopimeloyl-D-alanyl-D-alanine + UDP + H(+) [RHEA:31227]
Other members. Genes: CLV62_108107 (A0A2V3PPR5)
